EMBL GEMs Acetobacter okinawensis JCM 25146: 4 hydroxyphenylacetate catabolism
Organism: Acetobacter okinawensis JCM 25146
4 reactions and 2 genes.
The model file names no subsystems; reactions are grouped by the subsystem or pathway that their identifiers have in BiGG, VMH, KEGG or MetaCyc, so a group may be only a fragment of its pathway.

reaction | equation | compartment | EC | gene rule | PMID
4HOXPACMOF: 4 hydroxyphenylacetate 3 monooxygenase FADH2 | FADH2 + O2 + 4-Hydroxyphenylacetate → FAD + H2O + 3-4-Dihydroxyphenylacetate | cytosol | 1.14.14.9 | - | -
DHPDO: 3 4 dihydroxyphenylacetate 2 3 dioxygenase | O2 + 3-4-Dihydroxyphenylacetate → H+ + 2-Hydroxy-5-carboxymethylmuconate-Semialdehyde | cytosol | 1.13.11.15 | WP_025827857.1 | -
CMCMSAD: 4 carboxy 2 hydroxymuconate 6 semialdehyde dehydrogenase | H2O + NAD+ + 2-Hydroxy-5-carboxymethylmuconate-Semialdehyde → 2 H+ + NADH + 5-Carboxymethyl-2-hydroxymuconate | cytosol | 1.2.1.60 | - | -
OPTCCL: 5 carboxy 2 oxohept 3 enedioate decarboxylation | H+ + 5-Carboxy-2-oxohept-3-enedioate → CO2 + 2-Hydroxyhepta-2-4-dienedioate | cytosol | - | WP_025828464.1 | -

Genes: WP_025827857.1, WP_025828464.1